Organism: Francisella opportunistica. Proteins placed by automatic annotation (unreviewed entries).

Sub-pathway: CMP-3-deoxy-D-manno-octulosonate from 3-deoxy-D-manno-octulosonate and CTP
Step 1 of 1: 3-deoxy-manno-octulosonate cytidylyltransferase (EC 2.7.7.38). Genes: kdsB (CGC43_04830, A0A345JRK7)
  3-deoxy-alpha-D-manno-oct-2-ulosonate + CTP = CMP-3-deoxy-beta-D-manno-octulosonate + diphosphate [RHEA:23448]

Pathway: CMP-3-deoxy-D-manno-octulosonate biosynthesis (nucleotide-sugar biosynthesis) in Francisella opportunistica.
